Lipid metabolism > sphingolipid biosynthesis > glycosylinositol phosphorylceramide (GIPC) biosynthesis > inositol phosphorylceramide glucuronosyltransferase (IPUT1)
Beta vulgaris, MapMan bin assignment (PLAZA 5.0)

Identifier: 5.4.14.2
Parent bin: Lipid metabolism > sphingolipid biosynthesis > glycosylinositol phosphorylceramide (GIPC) biosynthesis

Genes assigned to this bin (1):
- EL10Ac4g09070
